LPS O-antigen biosynthesis in Sinobacterium caligoides

Class: Bacterial outer membrane biogenesis. Proteins placed by automatic annotation (unreviewed entries).

Member: dTDP-4-dehydrorhamnose reductase (EC 1.1.1.133). Genes: EDC56_3828 (A0A3N2D508)
  dTDP-beta-L-rhamnose + NADP(+) = dTDP-4-dehydro-beta-L-rhamnose + NADPH + H(+) [RHEA:21796]
